Organism: Anopheles aquasalis. Proteins placed by automatic annotation (unreviewed entries).

Sub-pathway: 5-phospho-alpha-D-ribose 1-diphosphate from D-ribose 5-phosphate (route I)
Step 1 of 1: ribose-phosphate diphosphokinase (EC 2.7.6.1). Genes: T1DKG6, T1EA77
  D-ribose 5-phosphate + ATP = 5-phospho-alpha-D-ribose 1-diphosphate + AMP + H(+) [RHEA:15609]

Pathway: 5-phospho-alpha-D-ribose 1-diphosphate biosynthesis (metabolic intermediate biosynthesis) in Anopheles aquasalis.
